Heparan sulfate biosynthesis in Toxostoma redivivum

Class: Glycan metabolism. Proteins placed by automatic annotation (unreviewed entries).

Member: [heparan sulfate]-glucosamine N-sulfotransferase (EC 2.8.2.8). Genes: Ndst1 (TOXRED_R10733, A0A7K5IH37)
  alpha-D-glucosaminyl-[heparan sulfate](n) + 3'-phosphoadenylyl sulfate = N-sulfo-alpha-D-glucosaminyl-[heparan sulfate](n) + adenosine 3',5'-bisphosphate + 2 H(+) [RHEA:21980]
Member: protein xylosyltransferase (EC 2.4.2.26). Genes: Xylt1 (TOXRED_R04324, A0A7K5IQA6), Xylt2 (TOXRED_R01687, A0A7K5IRQ4)
  L-seryl-[protein] + UDP-alpha-D-xylose = 3-O-(beta-D-xylosyl)-L-seryl-[protein] + UDP + H(+) [RHEA:50192]
Other members. Genes: Ndst3 (TOXRED_R05495, A0A7K5IZ37), Ndst2 (TOXRED_R10757, A0A7K5J4K6), Ndst4 (TOXRED_R06586, A0A7K5J8M3)
